# Multi-process regulation > calcium-dependent signalling > calcium sensor and kinase (CPK)

Organism: Brassica napus
Source: MapMan bin assignment (PLAZA 5.0)

Genes assigned to this bin (103):
A01p03240 A01p13300 A01p14950 A02p01420 A02p05500 A02p05560 A02p25290 A02p40890 A02p40900 A02p40930 A03p01890 A03p05420 A03p17650 A03p21740 A03p28620 A03p36680 A03p41770 A03p48530 A03p54620 A03p64060 A03p67330 A04p07470 A04p24220 A04p27370 A04p31850
A05p02600 A05p14110 A05p23570 A05p38510 A06p15110 A06p33510 A06p34100 A06p34540 A07p03040 A07p17670 A07p23480 A07p40420 A07p41530 A09p06860 A09p10120 A09p11290 A09p26140 A09p44990 A09p50390 A09p59610 A10p20250 A10p20320 A10p25620 A10p31300 BNapus_Darmor_BZH_scaffold_146p00070
BNapus_Darmor_BZH_scaffold_38p02390 BNapus_Darmor_BZH_scaffold_38p02560 C01p03590 C01p16030 C01p18740 C01p43710 C02p05660 C02p40110 C02p60800 C02p60810 C02p60820 C03p02260 C03p06310 C03p20740 C03p25740 C03p34600 C03p44320 C03p51150 C03p58110 C03p58830 C04p03100 C04p18470 C04p18880 C04p27890 C04p41130
C04p60950 C04p64890 C04p69270 C05p17320 C05p37020 C05p57410 C06p24590 C06p48770 C06p49950 C07p05190 C07p05990 C07p25630 C07p46630 C07p52940 C07p61080 C07p61520 C08p27090 C08p33060 C08p42910 C09p07590 C09p11990 C09p13300 C09p33180 C09p55510 C09p56850
C09p56920 C09p64700 C09p71940

Identifier: 27.7.4
Parent bin: Multi-process regulation > calcium-dependent signalling
